A KEGG organism pathway
Organism: Bifidobacterium longum subsp. longum KACC 91563 (Prokaryotes > Bacteria > Actinomycetota > Bifidobacterium)
Projected from a reference pathway through KEGG orthologs, so not all of it need apply to this organism.

Reactions
- Xylitol <=> D-Xylulose. Xylitol + NAD+ <=> D-Xylulose + NADH + H+ (R01896, EC 1.1.1.9). Catalysed by D-xylulose reductase: tdh3 (BLNIAS_00276).
- D-Xylulose <=> D-Xylulose 5-phosphate. ATP + D-Xylulose <=> ADP + D-Xylulose 5-phosphate (R01639, EC 2.7.1.17). Catalysed by xylulokinase: xylB (BLNIAS_00520), BLNIAS_00948.
- Pectin => Pectate. Pectin + n H2O <=> n Methanol + Pectate (R02362, EC 3.1.1.11). Catalysed by pectinesterase: BLNIAS_02814.
- D-Glucose 1-phosphate => UDP-glucose. UTP + D-Glucose 1-phosphate <=> Diphosphate + UDP-glucose (R00289, EC 2.7.7.9). Catalysed by UTP--glucose-1-phosphate uridylyltransferase: BLNIAS_01400.
- D-Xylose <=> D-Xylulose (R01432, EC 5.3.1.5). Catalysed by xylose isomerase: BLNIAS_00502.
- D-Ribulose 5-phosphate <=> D-Xylulose 5-phosphate (R01529, EC 5.1.3.1). Catalysed by ribulose-phosphate 3-epimerase: rpe (BLNIAS_01449).
- L-Arabinose <=> L-Ribulose (R01761, EC 5.3.1.4). Catalysed by L-arabinose isomerase: BLNIAS_02305.
- L-Ribulose 5-phosphate <=> D-Xylulose 5-phosphate (R05850, EC 5.1.3.4). Catalysed by L-ribulose-5-phosphate 4-epimerase: BLNIAS_02307.

Name of this pathway: Pentose and glucuronate interconversions - Bifidobacterium longum subsp. longum KACC 91563
KEGG pathway blk00040
Class: Metabolism > Carbohydrate metabolism
